(R,R)-butane-2,3-diol biosynthesis in Pelodictyon luteolum DSM 273

Class: Polyol metabolism. Proteins placed by automatic annotation (unreviewed entries).

Sub-pathway: (R,R)-butane-2,3-diol from pyruvate
Step 2 of 3: acetolactate decarboxylase (EC 4.1.1.5). Genes: Plut_1041 (Q3B428)
  (2S)-2-acetolactate + H(+) = (R)-acetoin + CO2 [RHEA:21580]
